Organism: Scaptodrosophila lebanonensis. Proteins placed by automatic annotation (unreviewed entries).

Sub-pathway: CDP-diacylglycerol from sn-glycerol 3-phosphate
Step 3 of 3: phosphatidate cytidylyltransferase (EC 2.7.7.41). Genes: LOC115621591 (A0A6J2T2J3), LOC115622369 (A0A6J2T5E4)
  a 1,2-diacyl-sn-glycero-3-phosphate + CTP + H(+) = a CDP-1,2-diacyl-sn-glycerol + diphosphate [RHEA:16229]

Pathway: CDP-diacylglycerol biosynthesis (phospholipid metabolism) in Scaptodrosophila lebanonensis.
